L-methionine biosynthesis via de novo pathway in Trichoderma gamsii

Class: Amino-acid biosynthesis. Proteins placed by automatic annotation (unreviewed entries).

Sub-pathway: L-homoserine from L-aspartate
Step 2 of 3: aspartate-semialdehyde dehydrogenase (EC 1.2.1.11). Genes: TGAM01_v202407 (A0A0W7VRF2)
  L-aspartate 4-semialdehyde + phosphate + NADP(+) = 4-phospho-L-aspartate + NADPH + H(+) [RHEA:24284]
Step 3 of 3: homoserine dehydrogenase (EC 1.1.1.3). Genes: TGAM01_v205517 (A0A2P4ZMW0)
  L-homoserine + NADP(+) = L-aspartate 4-semialdehyde + NADPH + H(+) [RHEA:15761]

Not placed at a step:
Other members. Genes: TGAM01_v201526 (A0A2P4ZYA3)
